One subsystem of EMBL GEMs Loktanella rosea DSM 29591, a genome-scale metabolic model of Loktanella rosea DSM 29591: 4 reactions and 4 genes.
The model file names no subsystems; reactions are grouped by the subsystem or pathway that their identifiers have in BiGG, VMH, KEGG or MetaCyc, so a group may be only a fragment of its pathway.

1. Acyl Carrier Protein Synthase, EC 3.6.1.-
   Coenzyme A + H2O → 2 H+ + Pantetheine 4'-phosphate + Adenosine 3',5'-bisphosphate  (cytosol)
   Genes: WP_076660370.1

2. Oxygen Independent coproporphyrinogen-III oxidase
   2 S-Adenosyl-L-methionine + Coproporphyrinogen III + 2 Nicotinamide adenine dinucleotide phosphate - reduced + 2 Ferredoxin (oxidized form 4:2) → 2 CO2 + 2 5'-Deoxyadenosine + 2 H+ + 2 L-Methionine + 2 Nicotinamide adenine dinucleotide phosphate + Protoporphyrinogen IX + 2 Ferredoxin (reduced form 4:2)  (cytosol)
   Genes: WP_076660351.1

3. Protoporphyrinogen oxidase (anaerobic, menaquinone)
   3 Menaquinone 8 + Protoporphyrinogen IX → 3 Menaquinol 8 + Protoporphyrin  (cytosol)
   Genes: WP_076657991.1

4. Phosphopantothenate-cysteine ligase, EC 6.3.2.5
   D-4'-Phosphopantothenate + CTP + L-Cysteine → N-((R)-4-Phosphopantothenoyl)-L-cysteine + CDP + H+ + Phosphate  (cytosol)
   Genes: WP_076659399.1

Genes: WP_076660370.1, WP_076660351.1, WP_076659399.1, WP_076657991.1

Subsystem: Vitamins and Cofactor Biosynthesis